Selenocompound metabolism - Fusobacterium ulcerans
KEGG pathway ful00450
Organism: Fusobacterium ulcerans (Prokaryotes > Bacteria > Fusobacteriota > Fusobacterium)
Derived from the reference map by orthology, which does not show that the pathway is active here.
Class: Metabolism > Metabolism of other amino acids

[Reactions]
- Hydrogen selenide => Selenophosphoric acid. ATP + Hydrogen selenide + H2O <=> AMP + Selenophosphoric acid + Orthophosphate (R03595, EC 2.7.9.3). Catalysed by selenide, water dikinase: selD (C4N20_10855).
- L-Seryl-tRNA(Sec) + Selenophosphoric acid => L-Selenocysteinyl-tRNA(Sec). L-Seryl-tRNA(Sec) + Selenophosphoric acid <=> L-Selenocysteinyl-tRNA(Sec) + Orthophosphate (R08219, EC 2.9.1.1). Catalysed by L-seryl-tRNA(Ser) seleniumtransferase: C4N20_10860.
- L-Selenocystathionine => Selenohomocysteine. L-Selenocystathionine + H2O <=> Selenohomocysteine + Ammonia + Pyruvate (R04941, EC 4.4.1.13). Catalysed by cysteine-S-conjugate beta-lyase: C4N20_03695, C4N20_15880, C4N20_02790, C4N20_13000, C4N20_07395.
- Selenohomocysteine => L-Selenomethionine. Selenohomocysteine + 5-Methyltetrahydropteroyltri-L-glutamate <=> L-Selenomethionine + Tetrahydropteroyltri-L-glutamate (R09365, EC 2.1.1.13). Catalysed by 5-methyltetrahydrofolate--homocysteine methyltransferase: metH (C4N20_01100).
- L-Selenomethionine => Methaneselenol. L-Selenomethionine + H2O <=> Methaneselenol + Ammonia + 2-Oxobutanoate (R04770, EC 4.4.1.11). Catalysed by methionine-gamma-lyase: C4N20_03970, megL (C4N20_08560), megL (C4N20_07405).
- L-Selenomethionine => Selenomethionyl-tRNA(Met). ATP + L-Selenomethionine + tRNA(Met) <=> AMP + Diphosphate + Selenomethionyl-tRNA(Met) (R04773, EC 6.1.1.10). Catalysed by methionyl-tRNA synthetase: C4N20_00780.
- Selenite => Hydrogen selenide. Hydrogen selenide + 3 NADP+ + 3 H2O <=> Selenite + 3 NADPH + 5 H+ (R03596, EC 1.8.1.9). Catalysed by thioredoxin reductase (NADPH): C4N20_09510, C4N20_11885.
- Methylselenic acid => Methaneselenol. 2 NADPH + 2 H+ + Methylselenic acid <=> 2 NADP+ + 2 H2O + Methaneselenol (R09372, EC 1.8.1.9). Catalysed by thioredoxin reductase (NADPH): C4N20_09510, C4N20_11885.
